Pathway: Quorum sensing - Planococcus versutus
KEGG pathway pll02024
Organism: Planococcus versutus (Prokaryotes > Bacteria > Bacilli > Planococcus)
Derived from the reference map by orthology, which does not show that the pathway is active here.
Class: Cellular Processes > Cellular community - prokaryotes

[Interactions and regulation (reference wiring, genes placed by orthology)]
I858_010415 [luxS] is linked to R-THMF (relation type not given).
I858_010695 [spo0F] activates I858_015410 [spo0A] by phosphorylation.
I858_000870 [spo0B] activates I858_015410 [spo0A] by phosphorylation.

[Genes]
I858_010415: S-ribosylhomocysteine lyase [K07173; EC 4.4.1.21]
I858_013570: RNA chaperone Hfq [K03666]
I858_006430: anthranilate synthase component I [K01657; EC 4.1.3.27]
I858_006425: aminodeoxychorismate/anthranilate synthase component II [K01658; EC 4.1.3.27]
I858_016075: ABC transporter permease [K02053]
I858_016070: ABC transporter permease [K02054]
I858_011945: MBL fold metallo-hydrolase [K13075; EC 3.1.1.81]
I858_001160: long-chain fatty acid--CoA ligase [K01897; EC 6.2.1.3]
I858_002620: long-chain fatty acid--CoA ligase [K01897; EC 6.2.1.3]
I858_006320: GTP cyclohydrolase [K01497; EC 3.5.4.25]
I858_006325: riboflavin biosynthesis protein RibD [K11752; EC 3.5.4.26, 1.1.1.193]
I858_006610: peptide ABC transporter substrate-binding protein [K15580]
I858_012290: peptide ABC transporter substrate-binding protein [K15580]
I858_006605: peptide ABC transporter permease [K15581]
I858_012295: peptide ABC transporter permease [K15581]
I858_006600: peptide ABC transporter permease [K15582]
I858_012300: peptide ABC transporter permease [K15582]
I858_006595: peptide ABC transporter ATP-binding protein [K15583]
I858_012305: peptide ABC transporter ATP-binding protein [K15583]
I858_012310: peptide ABC transporter ATP-binding protein [K10823]
I858_006290: ABC transporter substrate-binding protein [K02035]
I858_004095: hypothetical protein [K02035]
I858_003100: ABC transporter substrate-binding protein [K02035]
I858_012275: oligopeptide ABC transporter substrate-binding protein [K02035]
I858_010045: glutathione ABC transporter substrate-binding protein [K02035]
I858_004105: peptide ABC transporter permease [K02033]
I858_003095: peptide ABC transporter permease [K02033]
I858_012265: peptide ABC transporter permease [K02033]
I858_010035: peptide ABC transporter permease [K02033]
I858_010480: hypothetical protein [K02033]
I858_004100: D-ala-D-ala transporter subunit [K02034]
I858_003090: peptide ABC transporter permease [K02034]
I858_012270: peptide ABC transporter permease [K02034]
I858_010040: diguanylate cyclase [K02034]
I858_010485: peptide ABC transporter permease [K02034]
I858_004115: peptide ABC transporter ATP-binding protein [K02031]
I858_003110: peptide ABC transporter ATP-binding protein [K02031]
I858_004275: peptide ABC transporter ATP-binding protein [K02031]
I858_012255: dipeptide/oligopeptide/nickel ABC transporter ATP-binding protein [K02031]
I858_010050: peptide ABC transporter ATP-binding protein [K02031]
I858_010055: peptide ABC transporter substrate-binding protein [K02032]
I858_012260: ABC transporter ATP-binding protein [K02032]
I858_003105: dipeptide/oligopeptide/nickel ABC transporter ATP-binding protein [K02032]
I858_004270: peptide ABC transporter substrate-binding protein [K02032]
I858_004110: peptide ABC transporter substrate-binding protein [K02032]
I858_005350: OxaA precursor [K03217]
I858_007830: OxaA precursor [K03217]
I858_002600: competence protein [K02250]
I858_011295: hypothetical protein [K02250]
I858_000815: protein translocase subunit SecDF [K12257]
I858_007315: preprotein translocase subunit SecE [K03073]
I858_002420: preprotein translocase subunit SecG [K03075]
I858_007095: preprotein translocase subunit SecY [K03076]
I858_000825: preprotein translocase subunit YajC [K03210]
I858_012115: preprotein translocase subunit SecA [K03070; EC 7.4.2.8]
I858_013245: signal recognition particle-docking protein FtsY [K03110]
I858_013255: signal recognition particle protein [K03106; EC 3.6.5.4]
I858_012070: DNA-binding response regulator [K07692]
I858_010695: two-component system response regulator [K02490]
I858_000870: sporulation protein [K06375; EC 2.7.-.-]
I858_015410: sporulation transcription factor Spo0A [K07699]
I858_003575: transcriptional regulator [K20480]
I858_012020: transcriptional regulator [K20480]
